# DNA damage response > DNA-protein crosslink (DPC) repair

Organism: Aquilegia oxysepala
Source: MapMan bin assignment (PLAZA 5.0)

DNA damage response > DNA-protein crosslink (DPC) repair > tyrosyl-DNA phosphodiesterase (TDP1) (1):
Aqoxy4G01993

DNA damage response > DNA-protein crosslink (DPC) repair > protein component peptidase (WSS1a) (4):
Aqoxy102s004, Aqoxy2G00648, Aqoxy2G03521, Aqoxy6G02866

Identifier: 14.10
Parent bin: DNA damage response
Child terms with annotated genes: DNA damage response > DNA-protein crosslink (DPC) repair > tyrosyl-DNA phosphodiesterase (TDP1) (1); DNA damage response > DNA-protein crosslink (DPC) repair > protein component peptidase (WSS1a) (4)
